Phosphatidylcholine biosynthesis in Smittium mucronatum

Class: Phospholipid metabolism. Proteins placed by automatic annotation (unreviewed entries).

Member: phosphatidylethanolamine N-methyltransferase (EC 2.1.1.17). Genes: AYI68_g2877 (A0A1R0H1I7)
  a 1,2-diacyl-sn-glycero-3-phosphoethanolamine + S-adenosyl-L-methionine = a 1,2-diacyl-sn-glycero-3-phospho-N-methylethanolamine + S-adenosyl-L-homocysteine + H(+) [RHEA:11164]
Member: phosphatidyl-N-methylethanolamine N-methyltransferase (EC 2.1.1.71). Genes: AYI68_g1709 (A0A1R0H4X0)
  a 1,2-diacyl-sn-glycero-3-phospho-N,N-dimethylethanolamine + S-adenosyl-L-methionine = a 1,2-diacyl-sn-glycero-3-phosphocholine + S-adenosyl-L-homocysteine + H(+) [RHEA:32739]
  a 1,2-diacyl-sn-glycero-3-phospho-N-methylethanolamine + S-adenosyl-L-methionine = a 1,2-diacyl-sn-glycero-3-phospho-N,N-dimethylethanolamine + S-adenosyl-L-homocysteine + H(+) [RHEA:32735]
